Amino sugar and nucleotide sugar metabolism - Alexandromys fortis (reed vole)
KEGG pathway mfot00520
Organism: Alexandromys fortis (reed vole) (Eukaryotes > Animals > Mammals > Rodents)
The steps and any description are KEGG's general ones. This genome's genes are matched to them by orthology.
Class: Metabolism > Glycan biosynthesis and metabolism

UDP-GlcNAc biosynthesis, eukaryotes, Fru-6P => UDP-GlcNAc (module M00892, complete in this genome):
1. D-Fructose 6-phosphate => D-Glucosamine 6-phosphate. L-Glutamine + D-Fructose 6-phosphate <=> L-Glutamate + D-Glucosamine 6-phosphate (R00768, EC 2.6.1.16). Catalysed by glutamine---fructose-6-phosphate transaminase (isomerizing): Gfpt2 (126511403), Gfpt1 (126515598).
2. D-Glucosamine 6-phosphate => N-Acetyl-D-glucosamine 6-phosphate. Acetyl-CoA + D-Glucosamine 6-phosphate <=> CoA + N-Acetyl-D-glucosamine 6-phosphate (R02058, EC 2.3.1.4). Catalysed by glucosamine-phosphate N-acetyltransferase: Gnpnat1 (126513821).
3. N-Acetyl-D-glucosamine 6-phosphate <=> N-Acetyl-alpha-D-glucosamine 1-phosphate (R08193, EC 5.4.2.3). Catalysed by phosphoacetylglucosamine mutase: Pgm3 (126486591).
4. N-Acetyl-alpha-D-glucosamine 1-phosphate => UDP-N-acetyl-alpha-D-glucosamine. UTP + N-Acetyl-alpha-D-glucosamine 1-phosphate <=> Diphosphate + UDP-N-acetyl-alpha-D-glucosamine (R00416, EC 2.7.7.23). Catalysed by UDP-N-acetylglucosamine/UDP-N-acetylgalactosamine diphosphorylase: Uap1l1 (126509403), Uap1 (126511198).

UDP-Glc biosynthesis, Glc => UDP-Glc (module M00549, complete in this genome):
1. alpha-D-Glucose => alpha-D-Glucose 6-phosphate. ATP + alpha-D-Glucose <=> ADP + alpha-D-Glucose 6-phosphate (R01786, EC 2.7.1.1, 2.7.1.2). Catalysed by hexokinase: Hk1 (126499267), Hkdc1 (126499285), Hk3 (126503029), Hk2 (126515347); glucokinase: Gck (126500978).
2. alpha-D-Glucose 6-phosphate <=> D-Glucose 1-phosphate. D-Glucose 1-phosphate <=> alpha-D-Glucose 6-phosphate (R00959, EC 5.4.2.2). Catalysed by phosphoglucomutase: Pgm1 (126497918); phosphoglucomutase / phosphopentomutase: Pgm2 (126506384).
3. D-Glucose 1-phosphate <=> UDP-glucose. UTP + D-Glucose 1-phosphate <=> Diphosphate + UDP-glucose (R00289, EC 2.7.7.9). Catalysed by UTP--glucose-1-phosphate uridylyltransferase: Ugp2 (126500875).

GDP-Man biosynthesis, Man => GDP-Man (module M01015, complete in this genome):
1. D-Mannose => D-Mannose 6-phosphate. ATP + D-Mannose <=> ADP + D-Mannose 6-phosphate (R01326, EC 2.7.1.1). Catalysed by hexokinase: Hk1, Hkdc1, Hk3, Hk2.
2. D-Mannose 6-phosphate <=> D-Mannose 1-phosphate (R01818, EC 5.4.2.8). Catalysed by phosphomannomutase: Pmm2 (126513329), Pmm1 (126515779).
3. D-Mannose 1-phosphate <=> GDP-mannose. GTP + D-Mannose 1-phosphate <=> Diphosphate + GDP-mannose (R00885, EC 2.7.7.13). Catalysed by mannose-1-phosphate guanylyltransferase: Gmppb (126499811), Gmppa (126512971).

UDP-Gal biosynthesis, Gal => UDP-Gal (module M00554, complete in this genome):
1. alpha-D-Galactose => alpha-D-Galactose 1-phosphate. ATP + alpha-D-Galactose <=> ADP + alpha-D-Galactose 1-phosphate (R01092, EC 2.7.1.6). Catalysed by galactokinase: Galk1 (126500414).
2. alpha-D-Galactose 1-phosphate <=> UDP-alpha-D-galactose. UDP-glucose + alpha-D-Galactose 1-phosphate <=> D-Glucose 1-phosphate + UDP-alpha-D-galactose (R00955, EC 2.7.7.12). Catalysed by UDPglucose--hexose-1-phosphate uridylyltransferase: Galt (126509809).

GDP-L-Fuc biosynthesis, L-Fuc => GDP-L-Fuc (module M01001, complete in this genome):
1. L-Fucose => L-Fucose 1-phosphate. ATP + L-Fucose <=> ADP + L-Fucose 1-phosphate (R03161, EC 2.7.1.52). Catalysed by fucokinase: Fcsk (126503037).
2. L-Fucose 1-phosphate <=> GDP-L-fucose. GTP + L-Fucose 1-phosphate <=> Diphosphate + GDP-L-fucose (R01951, EC 2.7.7.30). Catalysed by fucose-1-phosphate guanylyltransferase: Fpgt (126506166).

UDP-Xyl/L-Ara biosynthesis, UDP-Glc => UDP-Xyl => UDP-L-Ala (module M00997, partly present):
1. UDP-glucose => UDP-glucuronate. UDP-glucose + H2O + 2 NAD+ <=> UDP-glucuronate + 2 NADH + 2 H+ (R00286, EC 1.1.1.22). Catalysed by UDPglucose 6-dehydrogenase: 126488712, Ugdh (126506253).
2. UDP-glucuronate => UDP-D-xylose. UDP-glucuronate <=> UDP-D-xylose + CO2 (R01384, EC 4.1.1.35). Catalysed by UDP-glucuronate decarboxylase: Uxs1 (126512648).
3. UDP-D-xylose <=> UDP-L-arabinose. Reaction R01473. No gene is listed for this step.

Further reactions:
* N-Acetyl-alpha-D-galactosamine 1-phosphate <=> UDP-N-acetyl-D-galactosamine. UTP + N-Acetyl-alpha-D-galactosamine 1-phosphate <=> Diphosphate + UDP-N-acetyl-D-galactosamine (R10183, EC 2.7.7.83). Catalysed by UDP-N-acetylglucosamine/UDP-N-acetylgalactosamine diphosphorylase: Uap1l1, Uap1.
* N-Acetyl-D-glucosamine => N-Acetyl-D-glucosamine 6-phosphate. ATP + N-Acetyl-D-glucosamine <=> ADP + N-Acetyl-D-glucosamine 6-phosphate (R01201, EC 2.7.1.59). Catalysed by N-acetylglucosamine kinase: Nagk (126515586).
* D-Fructose 6-phosphate <=> D-Mannose 6-phosphate. D-Mannose 6-phosphate <=> D-Fructose 6-phosphate (R00772, EC 5.3.1.8). Catalysed by mannose-6-phosphate isomerase: Mpi (126507540).
* UDP-glucose <=> UDP-alpha-D-galactose (R00291, EC 5.1.3.2). Catalysed by UDP-glucose 4-epimerase: Gale (126509014).
* D-Glucosamine 6-phosphate => D-Fructose 6-phosphate. D-Glucosamine 6-phosphate + H2O <=> D-Fructose 6-phosphate + Ammonia (R00765, EC 3.5.99.6). Catalysed by glucosamine-6-phosphate deaminase: Gnpda1 (126491962), Gnpda2 (126506276).
* Chitin => N-Acetyl-D-glucosamine. Chitin + H2O <=> N-Acetyl-D-glucosamine + Chitin (R01206, EC 3.2.1.14). Catalysed by chitinase: 126493832, 126493840, 126493842, 126493850, Chit1 (126504978).
* N-Acetyl-D-glucosamine <=> N-Acetyl-D-mannosamine (R01207, EC 5.1.3.8). Catalysed by N-acylglucosamine 2-epimerase: Renbp (126490238).
* N-Acetyl-D-mannosamine => N-Acetyl-D-mannosamine 6-phosphate. ATP + N-Acetyl-D-mannosamine <=> ADP + N-Acetyl-D-mannosamine 6-phosphate (R02705, EC 2.7.1.60). Catalysed by bifunctional UDP-N-acetylglucosamine 2-epimerase / N-acetylmannosamine kinase: Gne (126509927).
* N-Acetyl-D-glucosamine 6-phosphate => D-Glucosamine 6-phosphate. N-Acetyl-D-glucosamine 6-phosphate + H2O <=> D-Glucosamine 6-phosphate + Acetate (R02059, EC 3.5.1.25). Catalysed by N-acetylglucosamine-6-phosphate deacetylase: Amdhd2 (126497533).
* D-Glucosamine => D-Glucosamine 6-phosphate. ATP + D-Glucosamine <=> ADP + D-Glucosamine 6-phosphate (R01961, EC 2.7.1.1). Catalysed by hexokinase: Hk1, Hkdc1, Hk3, Hk2.
* Chitin => Chitobiose. Chitin + H2O <=> Chitobiose + Chitin (R02334, EC 3.2.1.14). Catalysed by chitinase: 126493832, 126493840, 126493842, 126493850, Chit1.
* Chitobiose => N-Acetyl-D-glucosamine. Chitobiose + H2O <=> 2 N-Acetyl-D-glucosamine (R00022, EC 3.2.1.52). Catalysed by hexosaminidase: Hexa (126507439), Hexb (126508505).
* alpha-D-Glucose 6-phosphate <=> beta-D-Fructose 6-phosphate (R02740, EC 5.3.1.9). Catalysed by glucose-6-phosphate isomerase: Gpi (126486646).
* alpha-D-Glucose 6-phosphate <=> D-Fructose 6-phosphate (R13199, EC 5.3.1.9). Catalysed by glucose-6-phosphate isomerase: Gpi.
* D-Fructose => D-Fructose 6-phosphate. ATP + D-Fructose <=> ADP + D-Fructose 6-phosphate (R00760, EC 2.7.1.1). Catalysed by hexokinase: Hk1, Hkdc1, Hk3, Hk2.
* N-Acetyl-D-galactosamine => N-Acetyl-alpha-D-galactosamine 1-phosphate. N-Acetyl-D-galactosamine + ATP <=> N-Acetyl-alpha-D-galactosamine 1-phosphate + ADP (R08967, EC 2.7.1.157). Catalysed by N-acetylgalactosamine kinase: Galk2 (126495380).

Modules complete in this genome:
* UDP-Glc biosynthesis, Glc => UDP-Glc (M00549)
* UDP-Gal biosynthesis, Gal => UDP-Gal (M00554)
* UDP-GlcNAc biosynthesis, eukaryotes, Fru-6P => UDP-GlcNAc (M00892)
* UDP-GlcNAc biosynthesis, GlcNAc => UDP-GlcNAc (M01003)
* GDP-Man biosynthesis, Man => GDP-Man (M01015)
* GDP-L-Fuc biosynthesis, L-Fuc => GDP-L-Fuc (M01001)
* GDP-Man biosynthesis, Fru-6P => GDP-Man (M01000)
